Lysine biosynthesis - Aquicella siphonis
KEGG pathway asip00300
Organism: Aquicella siphonis (Prokaryotes > Bacteria > other Gammaproteobacteria > Aquicella)
Projected from a reference pathway through KEGG orthologs, so not all of it need apply to this organism.
Class: Metabolism > Amino acid metabolism

Lysine biosynthesis, succinyl-DAP pathway, aspartate => lysine (module M00016, partly present):
(1) L-Aspartate => 4-Phospho-L-aspartate. ATP + L-Aspartate <=> ADP + 4-Phospho-L-aspartate (R00480, EC 2.7.2.4). Catalysed by aspartate kinase: AQUSIP_15610.
(2) 4-Phospho-L-aspartate => L-Aspartate 4-semialdehyde. L-Aspartate 4-semialdehyde + Orthophosphate + NADP+ <=> 4-Phospho-L-aspartate + NADPH + H+ (R02291, EC 1.2.1.11). Catalysed by aspartate-semialdehyde dehydrogenase: asd2 (AQUSIP_11610).
(3) L-Aspartate 4-semialdehyde => (2S,4S)-4-Hydroxy-2,3,4,5-tetrahydrodipicolinate. L-Aspartate 4-semialdehyde + Pyruvate <=> (2S,4S)-4-Hydroxy-2,3,4,5-tetrahydrodipicolinate + H2O (R10147, EC 4.3.3.7). Catalysed by 4-hydroxy-tetrahydrodipicolinate synthase: dapA (AQUSIP_16150).
(4) (2S,4S)-4-Hydroxy-2,3,4,5-tetrahydrodipicolinate => 2,3,4,5-Tetrahydrodipicolinate. 2,3,4,5-Tetrahydrodipicolinate + NAD+ + H2O <=> (2S,4S)-4-Hydroxy-2,3,4,5-tetrahydrodipicolinate + NADH + H+ (R04198, EC 1.17.1.8). Catalysed by 4-hydroxy-tetrahydrodipicolinate reductase: dapB (AQUSIP_20390). Alternatively: 2,3,4,5-Tetrahydrodipicolinate + NADP+ + H2O <=> (2S,4S)-4-Hydroxy-2,3,4,5-tetrahydrodipicolinate + NADPH + H+ (R04199, EC 1.17.1.8). Catalysed by 4-hydroxy-tetrahydrodipicolinate reductase: dapB.
(5) 2,3,4,5-Tetrahydrodipicolinate => N-Succinyl-2-L-amino-6-oxoheptanedioate. Succinyl-CoA + 2,3,4,5-Tetrahydrodipicolinate + H2O <=> CoA + N-Succinyl-2-L-amino-6-oxoheptanedioate (R04365, EC 2.3.1.117). Catalysed by 2,3,4,5-tetrahydropyridine-2,6-dicarboxylate N-succinyltransferase: dapD (AQUSIP_14740).
(6) N-Succinyl-2-L-amino-6-oxoheptanedioate <=> N-Succinyl-LL-2,6-diaminoheptanedioate. Reaction R04475. No gene is listed for this step.
(7) N-Succinyl-LL-2,6-diaminoheptanedioate => LL-2,6-Diaminoheptanedioate. N-Succinyl-LL-2,6-diaminoheptanedioate + H2O <=> Succinate + LL-2,6-Diaminoheptanedioate (R02734, EC 3.5.1.18). Catalysed by succinyl-diaminopimelate desuccinylase: dapE_2 (AQUSIP_14750).
(8) LL-2,6-Diaminoheptanedioate <=> meso-2,6-Diaminoheptanedioate (R02735, EC 5.1.1.7). Catalysed by diaminopimelate epimerase: dapF (AQUSIP_22090).
(9) meso-2,6-Diaminoheptanedioate => L-Lysine. meso-2,6-Diaminoheptanedioate <=> L-Lysine + CO2 (R00451, EC 4.1.1.20). Catalysed by diaminopimelate decarboxylase: lysA_1 (AQUSIP_25480), lysA_2 (AQUSIP_26000).

Further reactions:
  meso-2,6-Diaminoheptanedioate => UDP-N-acetylmuramoyl-L-alanyl-gamma-D-glutamyl-meso-2,6-diaminopimelate. ATP + UDP-N-acetylmuramoyl-L-alanyl-D-glutamate + meso-2,6-Diaminoheptanedioate <=> ADP + Orthophosphate + UDP-N-acetylmuramoyl-L-alanyl-gamma-D-glutamyl-meso-2,6-diaminopimelate (R02788, EC 6.3.2.13). Catalysed by UDP-N-acetylmuramoyl-L-alanyl-D-glutamate--2,6-diaminopimelate ligase: murE (AQUSIP_16590).
  UDP-N-acetylmuramoyl-L-alanyl-gamma-D-glutamyl-meso-2,6-diaminopimelate => UDP-N-acetylmuramoyl-L-alanyl-D-glutamyl-6-carboxy-L-lysyl-D-alanyl-D-alanine. ATP + UDP-N-acetylmuramoyl-L-alanyl-gamma-D-glutamyl-meso-2,6-diaminopimelate + D-Alanyl-D-alanine <=> ADP + Orthophosphate + UDP-N-acetylmuramoyl-L-alanyl-D-glutamyl-6-carboxy-L-lysyl-D-alanyl-D-alanine (R04617, EC 6.3.2.10). Catalysed by UDP-N-acetylmuramoyl-tripeptide--D-alanyl-D-alanine ligase: murF (AQUSIP_18450).
